Organism: Mesorhizobium prunaredense. Proteins placed by automatic annotation (unreviewed entries).

Sub-pathway: dUMP from dCTP (dUTP route)
Step 2 of 2: dUTP diphosphatase (EC 3.6.1.23). Genes: dut (BQ8794_200108, A0A1R3V5C5)
  dUTP + H2O = dUMP + diphosphate + H(+) [RHEA:10248]

Pathway: dUMP biosynthesis (pyrimidine metabolism) in Mesorhizobium prunaredense.
